Pathway: Phosphonate and phosphinate metabolism - Streptomyces aurantiacus
KEGG pathway sgm00440
Organism: Streptomyces aurantiacus (Prokaryotes > Bacteria > Actinomycetota > Streptomyces)
Derived from the reference map by orthology, which does not show that the pathway is active here.
Class: Metabolism > Metabolism of other amino acids

Natural products containing carbon-phosphorous bonds, so-called C-P compounds, are derivatives of phosphonate and phosphinate with substitution of alkyl group for hydrogen of phosphorus-hydrogen bonds. C-P compounds have been found in many organisms, but only protists and bacteria, mostly Actinobacteria, have biosynthetic capacity. A common reaction in the biosynthetic pathway is C-P bond forming reaction from phosphoenolpyruvate (PEP) to phosphonopyruvate (PnPy) catalyzed by PEP phosphomutase. 2-Aminoethylphosphonate (AEP) is the most abundant C-P compound in the natural world. AEP derivatives include phosphonoprotein, phosphonoglycan, and phosphonolipid. Other known C-P compounds are bioactive substances used in medicine (antibiotics) and agriculture (herbicide) such as fosfomycin, FR-33289, rhizocticin, and bialaphos.

Reactions
Demethylphosphinothricin => N-Acetyldemethylphosphinothricin. Demethylphosphinothricin + Acetyl-CoA <=> N-Acetyldemethylphosphinothricin + CoA (R08871, EC 2.3.1.183). Catalysed by phosphinothricin acetyltransferase: bar (GCM10017557_33280).
L-Phosphinothricin => N-Acetylphosphinothricin. Acetyl-CoA + L-Phosphinothricin <=> CoA + N-Acetylphosphinothricin (R08938, EC 2.3.1.183). Catalysed by phosphinothricin acetyltransferase: bar.

Compounds on the reference map, across all species
Pyruvate; Acetate; Glycine; Formate; Phosphoenolpyruvate; Acetaldehyde; D-Ribose 5-phosphate; D-Ribose 1,5-bisphosphate; Methane; 3-Phosphonopyruvate; Phosphonoacetaldehyde; 2-Aminoethylphosphonate; L-Phosphinothricin; 2-Amino-3-phosphonopropanoate; CMP-2-aminoethylphosphonate; CMP-N-trimethyl-2-aminoethylphosphonate; Diacylglyceryl-2-aminoethylphosphonate; Diacylglyceryl-N-trimethyl-2-aminoethylphosphonate; Lipophosphonoglycan; (2-Amino-1-hydroxyethyl)phosphonate; N-Monomethyl-2-aminoethylphosphonate; N-Dimethyl-2-aminoethylphosphonate; Ceramide 2-aminoethylphosphonate; Phosphonoacetate; Ciliatocholate; 1-Carboxyvinyl carboxyphosphonate; 3-(Hydrohydroxyphosphoryl)pyruvate; 2-Hydroxyethylphosphonate; Hydroxymethylphosphonate; Phosphonoformate; Bialaphos; N-Trimethyl-2-aminoethylphosphonate; Rhizocticin B; 2-Oxo-4-phosphonobutanoate; FR 900098; Formylphosphonate; Rhizocticin A; Phosphonoformyl-CMP; 2-Phosphinomethylmalate; Deamino-alpha-keto-demethylphosphinothricin; N-Acetyldemethylphosphinothricin; N-Acetyldemethylphosphinothricin tripeptide; N-Acetylbialaphos; N-Acetylphosphinothricin; Rhizocticin C; Rhizocticin D; Demethylphosphinothricin; Methylphosphonate; alpha-D-Ribose 1-methylphosphonate 5-triphosphate; alpha-D-Ribose 1-methylphosphonate 5-phosphate; alpha-D-Ribose 1,2-cyclic phosphate 5-phosphate; D-Ribose 2,5-bisphosphate; 3-Phosphinomethylmalate; 2-Acetamidoethylphosphonate; N-Ethylacetamide; (R)-2-(Phosphonomethyl)malate

Related pathways
Glycolysis / Gluconeogenesis; Pentose phosphate pathway; Glycine, serine and threonine metabolism
